L-lysine biosynthesis via DAP pathway in Kosmotoga pacifica

Class: Amino-acid biosynthesis. Proteins placed by automatic annotation (unreviewed entries).

Sub-pathway: (S)-tetrahydrodipicolinate from L-aspartate
Step 3 of 4: 4-hydroxy-tetrahydrodipicolinate synthase (EC 4.3.3.7). Genes: dapA (IX53_03575, A0A0G2ZAE2)
  L-aspartate 4-semialdehyde + pyruvate = (2S,4S)-4-hydroxy-2,3,4,5-tetrahydrodipicolinate + H2O + H(+) [RHEA:34171]

Sub-pathway: LL-2,6-diaminopimelate from (S)-tetrahydrodipicolinate (succinylase route)
Step 3 of 3: succinyl-diaminopimelate desuccinylase (EC 3.5.1.18). Genes: IX53_01335 (A0A0G2Z4Z6)
  N-succinyl-(2S,6S)-2,6-diaminopimelate + H2O = (2S,6S)-2,6-diaminopimelate + succinate [RHEA:22608]
